Cellular respiration > oxidative phosphorylation > cytochrome c oxidase complex
Anthoceros agrestis, MapMan bin assignment (PLAZA 5.0)

Identifier: 2.4.5
Parent bin: Cellular respiration > oxidative phosphorylation
Child terms with annotated genes: Cellular respiration > oxidative phosphorylation > cytochrome c oxidase complex > core components (4); Cellular respiration > oxidative phosphorylation > cytochrome c oxidase complex > accessory assembly components (10)

Cellular respiration > oxidative phosphorylation > cytochrome c oxidase complex > core components (4):
AagrBONN_evm.TU.Sc2ySwM_228.994 AagrBONN_evm.TU.Sc2ySwM_344.2096 AagrBONN_evm.TU.Sc2ySwM_368.211 AagrBONN_evm.TU.Sc2ySwM_344.1653

Cellular respiration > oxidative phosphorylation > cytochrome c oxidase complex > accessory assembly components (10):
AagrBONN_evm.TU.Sc2ySwM_117.2373, AagrBONN_evm.TU.Sc2ySwM_228.196, AagrBONN_evm.TU.Sc2ySwM_117.3538, AagrBONN_evm.TU.Sc2ySwM_228.2522, AagrBONN_evm.TU.Sc2ySwM_228.264, AagrBONN_evm.TU.Sc2ySwM_228.702, AagrBONN_evm.TU.Sc2ySwM_344.4288, AagrBONN_evm.TU.Sc2ySwM_368.2501, AagrBONN_evm.TU.Sc2ySwM_228.342, AagrBONN_evm.TU.Sc2ySwM_340.176
